A KEGG organism pathway
Organism: Chitinophaga sancti (Prokaryotes > Bacteria > Bacteroidota > Chitinophaga)
The steps and any description are KEGG's general ones. This genome's genes are matched to them by orthology.

Reaction sequence 1
(1) Uracil <=> 5,6-Dihydrouracil. 5,6-Dihydrouracil + NAD+ <=> Uracil + NADH + H+ (R00977, EC 1.3.1.1). Catalysed by dihydropyrimidine dehydrogenase (NAD+) subunit PreT: SIO70_13180; dihydropyrimidine dehydrogenase (NAD+) subunit PreA: preA (SIO70_13185).
(2) 5,6-Dihydrouracil <=> 3-Ureidopropionate. 5,6-Dihydrouracil + H2O <=> 3-Ureidopropionate (R02269, EC 3.5.2.2). Catalysed by dihydropyrimidinase: hydA (SIO70_13170).
(3) 3-Ureidopropionate => beta-Alanine. 3-Ureidopropionate + H2O <=> beta-Alanine + CO2 + Ammonia (R00905, EC 3.5.1.6). Catalysed by beta-ureidopropionase: SIO70_13175.
(4) New starting compound: Thymine <=> (R)-5,6-Dihydrothymine. (R)-5,6-Dihydrothymine + NAD+ <=> Thymine + NADH + H+ (R11026, EC 1.3.1.1). Catalysed by dihydropyrimidine dehydrogenase (NAD+) subunit PreT: SIO70_13180; dihydropyrimidine dehydrogenase (NAD+) subunit PreA: preA.
(5) (R)-5,6-Dihydrothymine <=> (R)-3-Ureidoisobutyrate. (R)-5,6-Dihydrothymine + H2O <=> (R)-3-Ureidoisobutyrate (R03055, EC 3.5.2.2). Catalysed by dihydropyrimidinase: hydA.
(6) (R)-3-Ureidoisobutyrate => (R)-3-Amino-2-methylpropanoate. (R)-3-Ureidoisobutyrate + H2O <=> (R)-3-Amino-2-methylpropanoate + CO2 + Ammonia (R04666, EC 3.5.1.6). Catalysed by beta-ureidopropionase: SIO70_13175.

Reaction sequence 2
(1) UDP => dUDP. dUDP + Thioredoxin disulfide + H2O <=> Thioredoxin + UDP (R02018, EC 1.17.4.1). Catalysed by ribonucleoside-diphosphate reductase alpha chain: SIO70_11225, SIO70_19200; ribonucleoside-diphosphate reductase beta chain: SIO70_11230, SIO70_19195.
(2) dUDP <=> dUTP. ATP + dUDP <=> ADP + dUTP (R02331, EC 2.7.4.6). Catalysed by nucleoside-diphosphate kinase: SIO70_17020.
(3) dUTP => dUMP. dUTP + H2O <=> dUMP + Diphosphate (R02100, EC 3.6.1.23). Catalysed by dUTP diphosphatase: dut (SIO70_07220).
(4) dUMP => dTMP. dUMP + 5,10-Methylenetetrahydrofolate <=> Dihydrofolate + dTMP (R02101, EC 2.1.1.45). Catalysed by thymidylate synthase: SIO70_12290.
(5) dTMP => dTDP. ATP + dTMP <=> ADP + dTDP (R02094, EC 2.7.4.9). Catalysed by dTMP kinase: tmk (SIO70_04570).
(6) dTDP <=> dTTP. ATP + dTDP <=> ADP + dTTP (R02093, EC 2.7.4.6). Catalysed by nucleoside-diphosphate kinase: SIO70_17020.

Reaction sequence 3
(1) UMP <=> UDP. ATP + UMP <=> ADP + UDP (R00158, EC 2.7.4.22). Catalysed by uridylate kinase: pyrH (SIO70_05690).
(2) UDP <=> UTP. ATP + UDP <=> ADP + UTP (R00156, EC 2.7.4.6). Catalysed by nucleoside-diphosphate kinase: SIO70_17020.
(3) UTP => CTP. ATP + UTP + Ammonia <=> ADP + Orthophosphate + CTP (R00571, EC 6.3.4.2). Catalysed by CTP synthase: SIO70_29530. Alternatively: ATP + UTP + L-Glutamine + H2O <=> ADP + Orthophosphate + CTP + L-Glutamate (R00573, EC 6.3.4.2). Catalysed by CTP synthase: SIO70_29530.
(4) CTP <=> CDP. ATP + CDP <=> ADP + CTP (R00570, EC 2.7.4.6). Catalysed by nucleoside-diphosphate kinase: SIO70_17020.

Reaction sequence 4
(1) ADP => dADP. dADP + Thioredoxin disulfide + H2O <=> Thioredoxin + ADP (R02017, EC 1.17.4.1). Catalysed by ribonucleoside-diphosphate reductase alpha chain: SIO70_11225, SIO70_19200; ribonucleoside-diphosphate reductase beta chain: SIO70_11230, SIO70_19195.
(2) dADP => dATP. ATP + dADP <=> ADP + dATP (R01137, EC 2.7.4.6). Catalysed by nucleoside-diphosphate kinase: SIO70_17020.
(3) New starting compound: GDP => dGDP. dGDP + Thioredoxin disulfide + H2O <=> GDP + Thioredoxin (R02019, EC 1.17.4.1). Catalysed by ribonucleoside-diphosphate reductase alpha chain: SIO70_11225, SIO70_19200; ribonucleoside-diphosphate reductase beta chain: SIO70_11230, SIO70_19195.
(4) dGDP => dGTP. ATP + dGDP <=> ADP + dGTP (R01857, EC 2.7.4.6). Catalysed by nucleoside-diphosphate kinase: SIO70_17020.
(5) New starting compound: CDP => dCDP. dCDP + Thioredoxin disulfide + H2O <=> Thioredoxin + CDP (R02024, EC 1.17.4.1). Catalysed by ribonucleoside-diphosphate reductase alpha chain: SIO70_11225, SIO70_19200; ribonucleoside-diphosphate reductase beta chain: SIO70_11230, SIO70_19195.
(6) dCDP <=> dCTP. ATP + dCDP <=> ADP + dCTP (R02326, EC 2.7.4.6). Catalysed by nucleoside-diphosphate kinase: SIO70_17020.
(7) New starting compound: UDP => dUDP. Reaction R02018 (SIO70_11225, SIO70_19200, SIO70_11230, SIO70_19195), as in step 1 of reaction sequence 2.
(8) dUDP <=> dUTP. Reaction R02331 (SIO70_17020), as in step 2 of reaction sequence 2.

Reaction sequence 5
(1) L-Glutamine => Carbamoyl phosphate. 2 ATP + L-Glutamine + HCO3- + H2O <=> 2 ADP + Orthophosphate + L-Glutamate + Carbamoyl phosphate (R00575, EC 6.3.5.5). Catalysed by carbamoyl-phosphate synthase large subunit: carB (SIO70_05880); carbamoyl-phosphate synthase small subunit: carA (SIO70_09395).
(2) Carbamoyl phosphate => N-Carbamoyl-L-aspartate. Carbamoyl phosphate + L-Aspartate <=> Orthophosphate + N-Carbamoyl-L-aspartate (R01397, EC 2.1.3.2). Catalysed by aspartate carbamoyltransferase catalytic subunit: SIO70_16950.
(3) N-Carbamoyl-L-aspartate <=> (S)-Dihydroorotate. (S)-Dihydroorotate + H2O <=> N-Carbamoyl-L-aspartate (R01993, EC 3.5.2.3). Catalysed by dihydroorotase: SIO70_12250, SIO70_23850, SIO70_32295.
(4) (S)-Dihydroorotate <=> Orotate. (S)-Dihydroorotate + Quinone <=> Orotate + Hydroquinone (R01868, EC 1.3.5.2). Catalysed by dihydroorotate dehydrogenase: SIO70_32855.
(5) Orotate + 5-Phospho-alpha-D-ribose 1-diphosphate <=> Orotidine 5'-phosphate. Orotidine 5'-phosphate + Diphosphate <=> Orotate + 5-Phospho-alpha-D-ribose 1-diphosphate (R01870, EC 2.4.2.10). Catalysed by orotate phosphoribosyltransferase: pyrE (SIO70_27425).
(6) Orotidine 5'-phosphate => UMP. Orotidine 5'-phosphate <=> UMP + CO2 (R00965, EC 4.1.1.23). Catalysed by orotidine-5'-phosphate decarboxylase: pyrF (SIO70_28795).

Further reactions
  3-Oxopropanoate => 3-Hydroxypropanoate. 3-Hydroxypropanoate + NADP+ <=> 3-Oxopropanoate + NADPH + H+ (R09289, EC 1.1.1.-). Catalysed by 3-hydroxy acid dehydrogenase / malonic semialdehyde reductase: SIO70_31565.
  Uracil => UMP. UMP + Diphosphate <=> Uracil + 5-Phospho-alpha-D-ribose 1-diphosphate (R00966, EC 2.4.2.9). Catalysed by uracil phosphoribosyltransferase: upp (SIO70_07270); pyrimidine operon attenuation protein / uracil phosphoribosyltransferase: SIO70_15005, pyrR (SIO70_16945).
  UMP => Uridine. UMP + H2O <=> Uridine + Orthophosphate (R00963, EC 3.1.3.5). Catalysed by 5'/3'-nucleotidase: surE (SIO70_32150).
  Uridine <=> Uracil. Uridine + Orthophosphate <=> Uracil + alpha-D-Ribose 1-phosphate (R01876, EC 2.4.2.2, 2.4.2.3). Catalysed by uridine phosphorylase: SIO70_18865; purine/pyrimidine-nucleoside phosphorylase: SIO70_23360.
  dUMP => dUDP. ATP + dUMP <=> ADP + dUDP (R02098, EC 2.7.4.9). Catalysed by dTMP kinase: tmk.
  dUMP => Deoxyuridine. dUMP + H2O <=> Deoxyuridine + Orthophosphate (R02102, EC 3.1.3.5). Catalysed by 5'/3'-nucleotidase: surE.
  Deoxyuridine => dUMP. ATP + Deoxyuridine <=> ADP + dUMP (R02099, EC 2.7.1.21). Catalysed by thymidine kinase: SIO70_08875.
  Deoxyuridine <=> Uracil. Deoxyuridine + Orthophosphate <=> Uracil + 2-Deoxy-D-ribose 1-phosphate (R02484, EC 2.4.2.3). Catalysed by uridine phosphorylase: SIO70_18865.
  dTMP => Thymidine. dTMP + H2O <=> Thymidine + Orthophosphate (R01569, EC 3.1.3.5). Catalysed by 5'/3'-nucleotidase: surE.
  Thymidine => dTMP. ATP + Thymidine <=> ADP + dTMP (R01567, EC 2.7.1.21). Catalysed by thymidine kinase: SIO70_08875.
  Thymidine <=> Thymine + 2-Deoxy-D-ribose 1-phosphate. Thymidine + Orthophosphate <=> Thymine + 2-Deoxy-D-ribose 1-phosphate (R01570, EC 2.4.2.2). Catalysed by purine/pyrimidine-nucleoside phosphorylase: SIO70_23360.
  dTTP => dTMP. dTTP + H2O <=> dTMP + Diphosphate (R11323, EC 3.6.1.-). Catalysed by nucleoside triphosphate pyrophosphatase: SIO70_11165.
  UTP => UMP. UTP + H2O <=> UMP + Diphosphate (R00662, EC 3.6.1.-). Catalysed by nucleoside triphosphate pyrophosphatase: SIO70_11165.
  UTP => dUTP. UTP + Formate <=> dUTP + CO2 + H2O (R11635, EC 1.1.98.6). Catalysed by ribonucleoside-triphosphate reductase (formate): SIO70_14275.
  CTP => CMP. CTP + H2O <=> CMP + Diphosphate (R00515, EC 3.6.1.-). Catalysed by nucleoside triphosphate pyrophosphatase: SIO70_11165.
  Cytosine <=> Cytidine. Cytidine + Orthophosphate <=> Cytosine + alpha-D-Ribose 1-phosphate (R02296, EC 2.4.2.2). Catalysed by purine/pyrimidine-nucleoside phosphorylase: SIO70_23360.
  CMP => Cytidine. CMP + H2O <=> Cytidine + Orthophosphate (R00511, EC 3.1.3.5). Catalysed by 5'/3'-nucleotidase: surE.
  CMP <=> CDP. ATP + CMP <=> ADP + CDP (R00512, EC 2.7.4.25). Catalysed by CMP/dCMP kinase: cmk (SIO70_29600).
  dCMP => Deoxycytidine. dCMP + H2O <=> Deoxycytidine + Orthophosphate (R01664, EC 3.1.3.5). Catalysed by 5'/3'-nucleotidase: surE.
  Deoxycytidine => dCMP. ATP + Deoxycytidine <=> ADP + dCMP (R01666, EC 2.7.1.74). Catalysed by deoxyadenosine/deoxycytidine kinase: SIO70_31255.
  dCMP <=> dCDP. ATP + dCMP <=> ADP + dCDP (R01665, EC 2.7.4.25). Catalysed by CMP/dCMP kinase: cmk.
  2'-Deoxy-5-hydroxymethylcytidine-5'-diphosphate => 2'-Deoxy-5-hydroxymethylcytidine-5'-triphosphate. 2'-Deoxy-5-hydroxymethylcytidine-5'-diphosphate + ATP <=> 2'-Deoxy-5-hydroxymethylcytidine-5'-triphosphate + ADP (R00139, EC 2.7.4.6). Catalysed by nucleoside-diphosphate kinase: SIO70_17020.
  Deoxycytidine => Deoxyuridine. Deoxycytidine + H2O <=> Deoxyuridine + Ammonia (R02485, EC 3.5.4.5). Catalysed by cytidine deaminase: cdd (SIO70_12385).
  dCTP => dUTP. dCTP + H2O <=> dUTP + Ammonia (R02325, EC 3.5.4.13). Catalysed by dCTP deaminase: dcd (SIO70_27670).
  Cytidine => Uridine. Cytidine + H2O <=> Uridine + Ammonia (R01878, EC 3.5.4.5). Catalysed by cytidine deaminase: cdd.
  CTP => dCTP. CTP + Formate <=> dCTP + CO2 + H2O (R11636, EC 1.1.98.6). Catalysed by ribonucleoside-triphosphate reductase (formate): SIO70_14275.
  3'-UMP => Uridine. 3'-UMP + H2O <=> Uridine + Orthophosphate (R01877, EC 3.1.3.6). Catalysed by 5'/3'-nucleotidase: surE.
  3'-CMP => Cytidine. 3'-CMP + H2O <=> Cytidine + Orthophosphate (R02370, EC 3.1.3.6). Catalysed by 5'/3'-nucleotidase: surE.

Name of this pathway: Pyrimidine metabolism - Chitinophaga sancti
KEGG pathway csac00240
Class: Metabolism > Nucleotide metabolism

Modules complete in this genome
  Pyrimidine degradation, uracil => beta-alanine, thymine => 3-aminoisobutanoate (M00046)
  Pyrimidine ribonucleotide biosynthesis, UMP => UDP/UTP,CDP/CTP (M00052)
  Deoxyribonucleotide biosynthesis, ADP/GDP/CDP/UDP => dATP/dGTP/dCTP/dUTP (M00053)
  Pyrimidine deoxyribonucleotide biosynthesis, UDP => dTTP (M00938)
